A KEGG organism pathway
Organism: Agrobacterium cucumeris (Prokaryotes > Bacteria > Alphaproteobacteria > Agrobacterium)
Genes are placed on KEGG's reference pathway by orthology. The organism may not use every step.

## Reaction sequence 1
1) L-Glutamate => gamma-L-Glutamyl-L-cysteine. ATP + L-Glutamate + L-Cysteine <=> ADP + Orthophosphate + gamma-L-Glutamyl-L-cysteine (R00894, EC 6.3.2.2). Catalysed by glutamate---cysteine ligase: KZ699_01775.
2) gamma-L-Glutamyl-L-cysteine => Glutathione. ATP + gamma-L-Glutamyl-L-cysteine + Glycine <=> ADP + Orthophosphate + Glutathione (R00497, EC 6.3.2.3). Catalysed by glutathione synthase: gshB (KZ699_14270).

## Further reactions
5-Oxoproline => L-Glutamate. ATP + 5-Oxoproline + 2 H2O <=> ADP + Orthophosphate + L-Glutamate (R00251, EC 3.5.2.9). Catalysed by 5-oxoprolinase (ATP-hydrolysing) subunit A: KZ699_19385, KZ699_19735; 5-oxoprolinase (ATP-hydrolysing) subunit C: KZ699_19380.
NADPH + Glutathione disulfide => NADP+ + Glutathione. 2 Glutathione + NADP+ <=> Glutathione disulfide + NADPH + H+ (R00115, EC 1.8.1.7). Catalysed by glutathione reductase (NADPH): gor (KZ699_06485).
Glutathione => Cys-Gly + L-Glutamate. Glutathione + H2O <=> Cys-Gly + L-Glutamate (R00494, EC 3.4.19.13). Catalysed by gamma-glutamyltranspeptidase / glutathione hydrolase: ggt (KZ699_21350), KZ699_23655.
Cys-Gly => Glycine + L-Cysteine. Cys-Gly + H2O <=> L-Cysteine + Glycine (R00899, EC 3.4.11.1, 3.4.11.2). Catalysed by leucyl aminopeptidase: KZ699_04170, KZ699_13800; aminopeptidase N: pepN (KZ699_03550).
Glutathione + L-Amino acid => (5-L-Glutamyl)-L-amino acid + Cys-Gly. Glutathione + L-Amino acid <=> Cys-Gly + (5-L-Glutamyl)-L-amino acid (R01262, EC 2.3.2.2). Catalysed by gamma-glutamyltranspeptidase / glutathione hydrolase: ggt, KZ699_23655.
RX + Glutathione => R-S-Glutathione. RX + Glutathione <=> Halide + R-S-Glutathione (R03522, EC 2.5.1.18). Catalysed by glutathione S-transferase: KZ699_02790, KZ699_02795, KZ699_04280, KZ699_05525, KZ699_05820, KZ699_07930, KZ699_14185, gstA (KZ699_23935), KZ699_24365.
R-S-Glutathione => R-S-Cysteinylglycine + L-Glutamate. R-S-Glutathione + H2O <=> R-S-Cysteinylglycine + L-Glutamate (R03916, EC 2.3.2.2). Catalysed by gamma-glutamyltranspeptidase / glutathione hydrolase: ggt, KZ699_23655.
R-S-Cysteinylglycine => S-Substituted L-cysteine + Glycine. R-S-Cysteinylglycine + H2O <=> S-Substituted L-cysteine + Glycine (R04951, EC 3.4.11.1, 3.4.11.2). Catalysed by leucyl aminopeptidase: KZ699_04170, KZ699_13800; aminopeptidase N: pepN.
Glutathione <=> Cys-Gly + 5-Oxoproline (R11861, EC 4.3.2.7). Catalysed by glutathione-specific gamma-glutamylcyclotransferase: KZ699_18115.
Glutathione => Glutathione disulfide. 2 Glutathione + ROOH <=> Glutathione disulfide + H2O + ROH (R12578, EC 1.11.1.27). Catalysed by glutaredoxin/glutathione-dependent peroxiredoxin: KZ699_02400.
NADP+ => NADPH. Isocitrate + NADP+ <=> 2-Oxoglutarate + CO2 + NADPH + H+ (R00267, EC 1.1.1.42). Catalysed by isocitrate dehydrogenase: KZ699_07920.
NADP+ => NADPH. 6-Phospho-D-gluconate + NADP+ <=> D-Ribulose 5-phosphate + CO2 + NADPH + H+ (R01528, EC 1.1.1.44). Catalysed by 6-phosphogluconate dehydrogenase: gndA (KZ699_06125).
NADP+ => NADPH. beta-D-Glucose 6-phosphate + NADP+ <=> D-Glucono-1,5-lactone 6-phosphate + NADPH + H+ (R02736, EC 1.1.1.363, 1.1.1.49). Catalysed by glucose-6-phosphate 1-dehydrogenase: zwf (KZ699_01525).
L-Ornithine => Putrescine. L-Ornithine <=> Putrescine + CO2 (R00670, EC 4.1.1.17). Catalysed by ornithine decarboxylase: odc2 (KZ699_15435).

Name of this pathway: Glutathione metabolism - Agrobacterium cucumeris
KEGG pathway acuc00480
Class: Metabolism > Metabolism of other amino acids

## Modules complete in this genome
Glutathione biosynthesis, glutamate => glutathione (M00118)
